One subsystem of Path2Models BMID000000141635, a genome-scale metabolic model of Strongylocentrotus purpuratus: 2 reactions and 3 genes.
The model assigns no subsystems; reactions are grouped by the KEGG pathway of their KEGG reaction, so a group may be only a fragment of its pathway. Arrows are two-way because the pipeline did not curate directions.

reaction | equation | compartment | EC | gene rule | PMID
1D-myo-inositol-3-phosphate lyase (isomerizing) | beta-D-glucose 6-phosphate(2-) <-> 1D-myo-inositol 3-phosphate(2-) | intracellular | 5.5.1.4 | isyna1 | -
1D-myo-Inositol 3-phosphate phosphohydrolase | H2O + 1D-myo-inositol 3-phosphate(2-) <-> myo-inositol + phosphate | intracellular | 3.1.3.25 | LOC100891888 or bpnt2 | -

Genes: isyna1, LOC100891888, bpnt2

Subsystem: Streptomycin biosynthesis